Fc gamma R-mediated phagocytosis - Gorilla gorilla gorilla (western lowland gorilla)
KEGG pathway ggo04666
Organism: Gorilla gorilla gorilla (western lowland gorilla) (Eukaryotes > Animals > Mammals > Primates)
Derived from the reference map by orthology, which does not show that the pathway is active here.
Class: Organismal Systems > Immune system

Interactions and regulation (reference wiring, genes placed by orthology)
  Key: -> activation, -| inhibition, => induced expression, =| repressed expression, --- binding, -+- dissociation, ..> indirect effect, -/- lost interaction, ... state change.
  PTPRC -> HCK/LYN (dephosphorylation)
  HCK/LYN -> FCGR1A; FCGR2A; 101129837 [FCGR3]/101143892 [FCGR3]; GAB2 (phosphorylation)
  GAB2 --- PIK3CA group (PIK3CA, PIK3CD, PIK3CB, PIK3R3, PIK3R1, PIK3R2)
  PIK3CA group -> PLCG1/PLCG2 (binding/association)
  PIK3CA group -> the complex of DNM2 + AMPH/BIN1 (indirect effect)
  PIK3CA group -> Phosphatidylinositol-3,4,5-trisphosphate
  Phosphatidylinositol-3,4,5-trisphosphate --- PLCG1/PLCG2
  Phosphatidylinositol-3,4,5-trisphosphate -> PLD1/PLD2; AKT2/AKT3/AKT1
  Phosphatidylinositol-3,4,5-trisphosphate -> MYO10 (indirect effect)
  AKT2/AKT3/AKT1 -> RPS6KB1/RPS6KB2
  PLCG1/PLCG2 -> D-myo-Inositol 1,4,5-trisphosphate; Diacylglycerol
  Diacylglycerol -> PRKCD/PRKCE
  PRKCD/PRKCE -| MARCKS/MARCKSL1 (phosphorylation)
  PRKCD/PRKCE -> RAF1; PLA2G6
  RAF1 -> MAP2K1 (phosphorylation)
  MAP2K1 -> MAPK3/MAPK1 (phosphorylation)
  MAPK3/MAPK1 -> PLA2G4C group (PLA2G4C, PLA2G4E, PLA2G4F, PLA2G4A, PLA2G4D, PLA2G4B, 129529226 [PLA2G4], 129531982 [PLA2G4], 129532042 [PLA2G4], 129534588 [PLA2G4], 134758744 [PLA2G4])
  PLA2G4C group -> Arachidonate
  PLA2G6 -> Arachidonate
  PLD1/PLD2 -> SPHK1/SPHK2
  PLD1/PLD2 -> Phosphatidate
  Phosphatidate -> PIP5K1A group (PIP5K1A, PIP5K1C, PIP5K1B, 101149662 [PIP5K], 115935026 [PIP5K]); PLPP2/PLPP3/PLPP1
  PLPP2/PLPP3/PLPP1 -> Diacylglycerol
  PIP5K1A group -> 1-Phosphatidyl-D-myo-inositol 4,5-bisphosphate
  1-Phosphatidyl-D-myo-inositol 4,5-bisphosphate --- SCIN/GSN (indirect effect)
  1-Phosphatidyl-D-myo-inositol 4,5-bisphosphate -> WAS
  WAS -> ACTR2 group (ACTR2, ACTR3B, ACTR3, ARPC5L, ARPC5, ARPC4, ARPC3, ARPC1A, ARPC1B, ARPC2, 101135299 [ACTR2])
  SPHK1/SPHK2 -> Sphingosine 1-phosphate
  101129837 [FCGR3]/101143892 [FCGR3] --- SYK
  101129837 [FCGR3]/101143892 [FCGR3] --- CRKL/CRK (indirect effect)
  SYK -> PIK3CA group; PLCG1/PLCG2 (phosphorylation)
  SYK -> PLD1/PLD2; ARF6; VAV2/VAV3/VAV1 (indirect effect)
  ARF6 -> PLD1/PLD2; PIP5K1A group
  VAV2/VAV3/VAV1 -> RAC1/RAC2
  VAV2/VAV3/VAV1 -> CDC42/101128843 [CDC42] (indirect effect)
  CDC42/101128843 [CDC42] -> the complex of WAS + VASP
  RAC1/RAC2 -> PIP5K1A group; PAK1
  RAC1/RAC2 -> WASF1 group (WASF1, WASF2, WASF3, 101139707 [WASF2]); ARF6 (indirect effect)
  WASF1 group -> ACTR2 group
  PAK1 -> LIMK1/LIMK2 (phosphorylation)
  LIMK1/LIMK2 -| CFL2/CFL1 (phosphorylation)
  CRKL/CRK -> DOCK1 (binding/association)
  DOCK1 -> RAC1/RAC2
  FCGR2A --- SYK
  FCGR2A --- CRKL/CRK (indirect effect)
  FCGR1A --- SYK
  FCGR1A --- CRKL/CRK (indirect effect)
  FCGR2B/115932911 [FCGR2B] --- INPP5D/INPPL1
  LAT --- PIK3CA group
  101133851 [IGH] group (101133851 [IGH], 109023154 [IGH], 109023156 [IGH], 115930553 [IGH], 115930559 [IGH]) -> FCGR1A; FCGR2A; 101129837 [FCGR3]/101143892 [FCGR3] (binding/association)
  Calcium cation -> PRKCA/PRKCB/PRKCG; SCIN/GSN
  PRKCA/PRKCB/PRKCG -> PLA2G6; NCF1
  ASAP1/ASAP2/ASAP3 -> ARF6

Genes
  PIP5K1A (101132245): phosphatidylinositol 4-phosphate 5-kinase type-1 alpha isoform X1 [K00889; EC 2.7.1.68]
  PIP5K1C (101132548): phosphatidylinositol 4-phosphate 5-kinase type-1 gamma isoform X1 [K00889; EC 2.7.1.68]
  101149662: LOW QUALITY PROTEIN: putative PIP5K1A and PSMD4-like protein [K00889; EC 2.7.1.68]
  PIP5K1B (101150370): phosphatidylinositol 4-phosphate 5-kinase type-1 beta isoform X1 [K00889; EC 2.7.1.68]
  115935026: LOW QUALITY PROTEIN: phosphatidylinositol 4-phosphate 5-kinase type-1 alpha-like [K00889; EC 2.7.1.68]
  PIK3CA (101143811): phosphatidylinositol 4,5-bisphosphate 3-kinase catalytic subunit alpha isoform [K00922; EC 2.7.1.153]
  PIK3CD (101146434): phosphatidylinositol 4,5-bisphosphate 3-kinase catalytic subunit delta isoform isoform X1 [K00922; EC 2.7.1.153]
  PIK3CB (101152123): phosphatidylinositol 4,5-bisphosphate 3-kinase catalytic subunit beta isoform [K00922; EC 2.7.1.153]
  PLPP2 (101127981): phospholipid phosphatase 2 isoform X1 [K01080; EC 3.1.3.4, 3.1.3.113, 3.1.3.114, 3.1.3.115]
  PLPP3 (101137498): phospholipid phosphatase 3 [K01080; EC 3.1.3.4, 3.1.3.113, 3.1.3.114, 3.1.3.115]
  PLPP1 (101146159): phospholipid phosphatase 1 isoform X2 [K01080; EC 3.1.3.4, 3.1.3.113, 3.1.3.114, 3.1.3.115]
  PLD1 (101135150): phospholipase D1 isoform X1 [K01115; EC 3.1.4.4]
  PLD2 (101135996): phospholipase D2 isoform X1 [K01115; EC 3.1.4.4]
  PLCG1 (101135199): 1-phosphatidylinositol 4,5-bisphosphate phosphodiesterase gamma-1 isoform X1 [K01116; EC 3.1.4.11]
  PIK3R3 (101129336): phosphatidylinositol 3-kinase regulatory subunit gamma isoform X1 [K02649]
  PIK3R1 (101130978): phosphatidylinositol 3-kinase regulatory subunit alpha isoform X2 [K02649]
  PIK3R2 (101135298): phosphatidylinositol 3-kinase regulatory subunit beta [K02649]
  PRKCA (101124828): protein kinase [K02677; EC 2.7.11.13]
  INPP5D (101142949): phosphatidylinositol 3,4,5-trisphosphate 5-phosphatase 1 isoform X1 [K03084; EC 3.1.3.86]
  RAF1 (101136454): RAF proto-oncogene serine/threonine-protein kinase isoform X3 [K04366; EC 2.7.11.1]
  MAP2K1 (101132391): dual specificity mitogen-activated protein kinase kinase 1 isoform X1 [K04368; EC 2.7.12.2]
  MAPK3 (101135988): LOW QUALITY PROTEIN: mitogen-activated protein kinase 3 [K04371; EC 2.7.11.24]
  MAPK1 (101140164): mitogen-activated protein kinase 1 [K04371; EC 2.7.11.24]
  RAC1 (101135430): ras-related C3 botulinum toxin substrate 1 [K04392]
  CDC42 (101124029): cell division control protein 42 homolog isoform X1 [K04393]
  101128843: cell division control protein 42 homolog [K04393]
  PAK1 (101138276): serine/threonine-protein kinase PAK 1 isoform X1 [K04409; EC 2.7.11.1]
  CRKL (101127403): crk-like protein [K04438]
  CRK (101154185): adapter molecule crk isoform X1 [K04438]
  AKT2 (101137723): RAC-beta serine/threonine-protein kinase isoform X1 [K04456; EC 2.7.11.1]
  AKT3 (101138019): RAC-gamma serine/threonine-protein kinase [K04456; EC 2.7.11.1]
  AKT1 (129526696): RAC-alpha serine/threonine-protein kinase [K04456; EC 2.7.11.1]
  RPS6KB1 (101126746): ribosomal protein S6 kinase beta-1 isoform X1 [K04688; EC 2.7.11.1]
  RPS6KB2 (101134525): ribosomal protein S6 kinase beta-2 [K04688; EC 2.7.11.1]
  SPHK1 (101127850): sphingosine kinase 1 [K04718; EC 2.7.1.91]
  SPHK2 (129528634): sphingosine kinase 2 isoform X1 [K04718; EC 2.7.1.91]
  VAV2 (101124128): guanine nucleotide exchange factor VAV2 isoform X1 [K05730]
  VAV3 (101139851): guanine nucleotide exchange factor VAV3 isoform X1 [K05730]
  VAV1 (101142265): proto-oncogene vav isoform X1 [K05730]
  LIMK1 (101152288): LIM domain kinase 1 [K05743; EC 2.7.11.1]
  LIMK2 (101133437): LIM domain kinase 2 isoform X1 [K05744; EC 2.7.11.1]
  WAS (101154232): wiskott-Aldrich syndrome protein [K05747]
  101139707: LOW QUALITY PROTEIN: wiskott-Aldrich syndrome protein family member 2-like [K05748]
  WASF2 (101154359): wiskott-Aldrich syndrome protein family member 2 [K05748]
  WASF1 (101131112): wiskott-Aldrich syndrome protein family member 1 isoform X1 [K05753]
  ARPC5L (101124873): actin-related protein 2/3 complex subunit 5-like protein [K05754]
  ARPC5 (101136325): actin-related protein 2/3 complex subunit 5 isoform X2 [K05754]
  ARPC4 (101143188): actin-related protein 2/3 complex subunit 4 isoform X1 [K05755]
  ARPC3 (101141348): actin-related protein 2/3 complex subunit 3 [K05756]
  ARPC1A (101140396): actin-related protein 2/3 complex subunit 1A [K05757]
  ARPC1B (101148075): actin-related protein 2/3 complex subunit 1B [K05757]
  ARPC2 (101123806): actin-related protein 2/3 complex subunit 2 [K05758]
  CFL2 (101152594): cofilin-2 isoform X1 [K05765]
  CFL1 (101153774): cofilin-1 isoform X1 [K05765]
  SCIN (101127633): adseverin [K05768]
  GSN (101128150): gelsolin isoform X2 [K05768]
  LYN (101145340): tyrosine-protein kinase Lyn isoform X1 [K05854; EC 2.7.10.2]
  SYK (101138129): tyrosine-protein kinase SYK isoform X1 [K05855; EC 2.7.10.2]
  PLCG2 (101133643): 1-phosphatidylinositol 4,5-bisphosphate phosphodiesterase gamma-2 [K05859; EC 3.1.4.11]
  PRKCD (101133370): protein kinase C delta type [K06068; EC 2.7.11.13]
  WASF3 (101151762): wiskott-Aldrich syndrome protein family member 3 isoform X1 [K06083]
  VASP (101129795): vasodilator-stimulated phosphoprotein isoform X1 [K06274]
  101129837: low affinity immunoglobulin gamma Fc region receptor III-B isoform X3 [K06463]
  101143892: low affinity immunoglobulin gamma Fc region receptor III-A isoform X1 [K06463]
  FCGR2A (101130688): low affinity immunoglobulin gamma Fc region receptor II-a isoform X4 [K06472]
  PTPRC (101139739): receptor-type tyrosine-protein phosphatase C isoform X4 [K06478; EC 3.1.3.48]
  FCGR1A (101151244): high affinity immunoglobulin gamma Fc receptor I isoform X2 [K06498]
  101133851: putative V-set and immunoglobulin domain-containing-like protein IGHV1OR21-1 [K06856]
  109023154: immunoglobulin heavy chain [K06856]
  109023156: putative V-set and immunoglobulin domain-containing-like protein IGHV4OR15-8 [K06856]
  115930553: uncharacterized protein LOC115930553 [K06856]
  115930559: uncharacterized protein LOC115930559 [K06856]
  LAT (101138805): linker for activation of T-cells family member 1 isoform X1 [K07362]
  RAC2 (101141534): ras-related C3 botulinum toxin substrate 2 isoform X1 [K07860]
  ARF6 (101133623): ADP-ribosylation factor 6 [K07941]
  NCF1 (101154464): neutrophil cytosol factor 1 [K08011]
  GAB2 (101148004): GRB2-associated-binding protein 2 isoform X2 [K08091]
  HCK (101149280): tyrosine-protein kinase HCK isoform X1 [K08893; EC 2.7.10.2]
  ASAP1 (101141175): arf-GAP with SH3 domain, ANK repeat and PH domain-containing protein 1 isoform X1 [K12488]
  ASAP2 (101147540): arf-GAP with SH3 domain, ANK repeat and PH domain-containing protein 2 isoform X4 [K12488]
  ASAP3 (101148592): LOW QUALITY PROTEIN: arf-GAP with SH3 domain, ANK repeat and PH domain-containing protein 3 [K12488]
  MYO10 (101149025): unconventional myosin-X [K12559]
  FCGR2B (101128757): low affinity immunoglobulin gamma Fc region receptor II-b [K12560]
  115932911: LOW QUALITY PROTEIN: low affinity immunoglobulin gamma Fc region receptor II-b-like [K12560]
  MARCKS (115934940): myristoylated alanine-rich C-kinase substrate [K12561]
  AMPH (101142148): amphiphysin isoform X1 [K12562]
  BIN1 (101144772): myc box-dependent-interacting protein 1 isoform X12 [K12562]
  MARCKSL1 (101153999): MARCKS-related protein [K13536]
  DOCK1 (101127665): dedicator of cytokinesis protein 1 isoform X1 [K13708]
  INPPL1 (101127569): phosphatidylinositol 3,4,5-trisphosphate 5-phosphatase 2 isoform X1 [K15909; EC 3.1.3.86]
  PLA2G4C (101126764): cytosolic phospholipase A2 gamma [K16342; EC 3.1.1.4]
  PLA2G4E (101137812): cytosolic phospholipase A2 epsilon [K16342; EC 3.1.1.4]
  PLA2G4F (101138793): cytosolic phospholipase A2 zeta [K16342; EC 3.1.1.4]
  PLA2G4A (101147399): cytosolic phospholipase A2 [K16342; EC 3.1.1.4]
  PLA2G4D (109025233): cytosolic phospholipase A2 delta [K16342; EC 3.1.1.4]
  PLA2G4B (129527107): LOW QUALITY PROTEIN: cytosolic phospholipase A2 beta [K16342; EC 3.1.1.4]
  129529226: cytosolic phospholipase A2 beta isoform X1 [K16342; EC 3.1.1.4]
  129531982: cytosolic phospholipase A2 beta-like isoform X1 [K16342; EC 3.1.1.4]
  129532042: cytosolic phospholipase A2 beta [K16342; EC 3.1.1.4]
  129534588: cytosolic phospholipase A2 beta-like isoform X1 [K16342; EC 3.1.1.4]
  134758744: cytosolic phospholipase A2 beta-like [K16342; EC 3.1.1.4]
  PLA2G6 (101154603): 85/88 kDa calcium-independent phospholipase A2 isoform X1 [K16343; EC 3.1.1.4]
  101135299: LOW QUALITY PROTEIN: actin-related protein 2-like [K17260]
  ACTR2 (101146117): actin-related protein 2 isoform X1 [K17260]
  PRKCE (101133595): protein kinase [K18050; EC 2.7.11.13]
  ACTR3B (101135917): actin-related protein 3B isoform X3 [K18584]
  ACTR3 (101144040): actin-related protein 3 [K18584]
  PRKCB (101150691): protein kinase [K19662; EC 2.7.11.13]
  PRKCG (101139074): protein kinase [K19663; EC 2.7.11.13]
  DNM2 (101138473): dynamin-2 [K23484; EC 3.6.5.5]
